(S)-allantoin degradation in Brachypodium distachyon

Class: Nitrogen metabolism. Proteins placed by automatic annotation (unreviewed entries).

Sub-pathway: allantoate from (S)-allantoin
Step 1 of 1: allantoinase (EC 3.5.2.5). Genes: BRADI_5g26410v3 (I1J3F9)
  (S)-allantoin + H2O = allantoate + H(+) [RHEA:17029]
